Peptidoglycan biosynthesis in Aequoribacter fuscus

Class: Cell wall biogenesis. Proteins placed by automatic annotation (unreviewed entries).

Member: D-alanine--D-alanine ligase (EC 6.3.2.4). Genes: ddl (IMCC3088_1384, F3L1P4)
  2 D-alanine + ATP = D-alanyl-D-alanine + ADP + phosphate + H(+) [RHEA:11224]
Member: UDP-N-acetylmuramate dehydrogenase (EC 1.3.1.98). Genes: murB (IMCC3088_1238, F3L1E2)
  UDP-N-acetyl-alpha-D-muramate + NADP(+) = UDP-N-acetyl-3-O-(1-carboxyvinyl)-alpha-D-glucosamine + NADPH + H(+) [RHEA:12248]
Member: UDP-N-acetylmuramoyl-L-alanine--D-glutamate ligase (EC 6.3.2.9). Genes: murD (IMCC3088_1379, F3L1N9)
  UDP-N-acetyl-alpha-D-muramoyl-L-alanine + D-glutamate + ATP = UDP-N-acetyl-alpha-D-muramoyl-L-alanyl-D-glutamate + ADP + phosphate + H(+) [RHEA:16429]
Member: UDP-N-acetylglucosamine 1-carboxyvinyltransferase (EC 2.5.1.7). Genes: murA (IMCC3088_915, F3L690)
  phosphoenolpyruvate + UDP-N-acetyl-alpha-D-glucosamine = UDP-N-acetyl-3-O-(1-carboxyvinyl)-alpha-D-glucosamine + phosphate [RHEA:18681]
Member: UDP-N-acetylmuramate--L-alanine ligase (EC 6.3.2.8). Genes: murC (IMCC3088_1383, F3L1P3)
  UDP-N-acetyl-alpha-D-muramate + L-alanine + ATP = UDP-N-acetyl-alpha-D-muramoyl-L-alanine + ADP + phosphate + H(+) [RHEA:23372]
Member: UDP-N-acetylmuramoyl-L-alanyl-D-glutamate--2,6-diaminopimelate ligase (EC 6.3.2.13). Genes: murE (IMCC3088_1376, F3L1N6)
  UDP-N-acetyl-alpha-D-muramoyl-L-alanyl-D-glutamate + meso-2,6-diaminopimelate + ATP = UDP-N-acetyl-alpha-D-muramoyl-L-alanyl-gamma-D-glutamyl-meso-2,6-diaminopimelate + ADP + phosphate + H(+) [RHEA:23676]
Member: peptidoglycan glycosyltransferase (EC 2.4.99.28). Genes: mrdB (IMCC3088_1560, F3KYG5), IMCC3088_744 (F3L049), IMCC3088_974 (F3L0N2)
  [GlcNAc-(1->4)-Mur2Ac(oyl-L-Ala-gamma-D-Glu-L-Lys-D-Ala-D-Ala)](n)-di-trans,octa-cis-undecaprenyl diphosphate + beta-D-GlcNAc-(1->4)-Mur2Ac(oyl-L-Ala-gamma-D-Glu-L-Lys-D-Ala-D-Ala)-di-trans,octa-cis-undecaprenyl diphosphate = [GlcNAc-(1->4)-Mur2Ac(oyl-L-Ala-gamma-D-Glu-L-Lys-D-Ala-D-Ala)](n+1)-di-trans,octa-cis-undecaprenyl diphosphate + di-trans,octa-cis-undecaprenyl diphosphate + H(+) [RHEA:23708]
Member: UDP-N-acetylmuramoyl-tripeptide--D-alanyl-D-alanine ligase (EC 6.3.2.10). Genes: murF (IMCC3088_1377, F3L1N7)
  D-alanyl-D-alanine + UDP-N-acetyl-alpha-D-muramoyl-L-alanyl-gamma-D-glutamyl-meso-2,6-diaminopimelate + ATP = UDP-N-acetyl-alpha-D-muramoyl-L-alanyl-gamma-D-glutamyl-meso-2,6-diaminopimeloyl-D-alanyl-D-alanine + ADP + phosphate + H(+) [RHEA:28374]
Member: phospho-N-acetylmuramoyl-pentapeptide-transferase (EC 2.7.8.13). Genes: mraY (IMCC3088_1378, F3L1N8)
  UDP-N-acetyl-alpha-D-muramoyl-L-alanyl-gamma-D-glutamyl-meso-2,6-diaminopimeloyl-D-alanyl-D-alanine + di-trans,octa-cis-undecaprenyl phosphate = di-trans,octa-cis-undecaprenyl diphospho-N-acetyl-alpha-D-muramoyl-L-alanyl-D-glutamyl-meso-2,6-diaminopimeloyl-D-alanyl-D-alanine + UMP [RHEA:28386]
Member: undecaprenyldiphospho-muramoylpentapeptide beta-N-acetylglucosaminyltransferase (EC 2.4.1.227). Genes: murG (IMCC3088_1382, F3L1P2)
  di-trans,octa-cis-undecaprenyl diphospho-N-acetyl-alpha-D-muramoyl-L-alanyl-D-glutamyl-meso-2,6-diaminopimeloyl-D-alanyl-D-alanine + UDP-N-acetyl-alpha-D-glucosamine = di-trans,octa-cis-undecaprenyl diphospho-[N-acetyl-alpha-D-glucosaminyl-(1->4)]-N-acetyl-alpha-D-muramoyl-L-alanyl-D-glutamyl-meso-2,6-diaminopimeloyl-D-alanyl-D-alanine + UDP + H(+) [RHEA:31227]
Other members. Genes: mrdA (IMCC3088_1559, F3KYG4), IMCC3088_1563 (F3KYG8), murJ (IMCC3088_1338, F3L1J8)
